Organism: Aspergillus nomiae NRRL 13137. Proteins placed by automatic annotation (unreviewed entries).

Sub-pathway: FMN from riboflavin (ATP route)
Step 1 of 1: riboflavin kinase (EC 2.7.1.26). Genes: ANOM_009261 (A0A0L1ISF5)
  riboflavin + ATP = FMN + ADP + H(+) [RHEA:14357]

Pathway: FMN biosynthesis (cofactor biosynthesis) in Aspergillus nomiae NRRL 13137.
